# Aminoacyl-tRNA biosynthesis - Rossellomorea sp. y25
KEGG pathway ross00970
Organism: Rossellomorea sp. y25 (Prokaryotes > Bacteria > Bacilli > Rossellomorea)
The steps and any description are KEGG's general ones. This genome's genes are matched to them by orthology.
Class: Genetic Information Processing > Translation

Reactions:
L-Tyrosine => L-Tyrosyl-tRNA(Tyr). ATP + L-Tyrosine + tRNA(Tyr) <=> AMP + Diphosphate + L-Tyrosyl-tRNA(Tyr) (R02918, EC 6.1.1.1). Catalysed by tyrosyl-tRNA synthetase: tyrS (V2W31_11015), tyrS (V2W31_18050).
L-Alanine => L-Alanyl-tRNA. ATP + L-Alanine + tRNA(Ala) <=> AMP + Diphosphate + L-Alanyl-tRNA (R03038, EC 6.1.1.7). Catalysed by alanyl-tRNA synthetase: V2W31_01640, alaS (V2W31_15815).
L-Arginine => L-Arginyl-tRNA(Arg). ATP + L-Arginine + tRNA(Arg) <=> AMP + Diphosphate + L-Arginyl-tRNA(Arg) (R03646, EC 6.1.1.19). Catalysed by arginyl-tRNA synthetase: argS (V2W31_01195), argS (V2W31_22275).
L-Asparagine => L-Asparaginyl-tRNA(Asn). ATP + L-Asparagine + tRNA(Asn) <=> AMP + Diphosphate + L-Asparaginyl-tRNA(Asn) (R03648, EC 6.1.1.22). Catalysed by asparaginyl-tRNA synthetase: asnS (V2W31_13955).
L-Asparaginyl-tRNA(Asn) => L-Aspartyl-tRNA(Asn). L-Asparaginyl-tRNA(Asn) + L-Glutamate + Orthophosphate + ADP <=> L-Aspartyl-tRNA(Asn) + L-Glutamine + ATP + H2O (R04212, EC 6.3.5.6). Catalysed by aspartyl-tRNA(Asn)/glutamyl-tRNA(Gln) amidotransferase subunit A: gatA (V2W31_01900); aspartyl-tRNA(Asn)/glutamyl-tRNA(Gln) amidotransferase subunit B: gatB (V2W31_01905); aspartyl-tRNA(Asn)/glutamyl-tRNA(Gln) amidotransferase subunit C: gatC (V2W31_01895).
L-Cysteine => L-Cysteinyl-tRNA(Cys). ATP + L-Cysteine + tRNA(Cys) <=> AMP + Diphosphate + L-Cysteinyl-tRNA(Cys) (R03650, EC 6.1.1.16). Catalysed by cysteinyl-tRNA synthetase: cysS (V2W31_00630).
L-Glutamate => L-Glutamyl-tRNA(Gln). ATP + L-Glutamate + tRNA(Gln) <=> AMP + Diphosphate + L-Glutamyl-tRNA(Gln) (R03651, EC 6.1.1.24). Catalysed by nondiscriminating glutamyl-tRNA synthetase: gltX (V2W31_00620).
Glutaminyl-tRNA => L-Glutamyl-tRNA(Gln). Glutaminyl-tRNA + L-Glutamate + Orthophosphate + ADP <=> L-Glutamyl-tRNA(Gln) + L-Glutamine + ATP + H2O (R03905, EC 6.3.5.7). Catalysed by aspartyl-tRNA(Asn)/glutamyl-tRNA(Gln) amidotransferase subunit A: gatA; aspartyl-tRNA(Asn)/glutamyl-tRNA(Gln) amidotransferase subunit B: gatB; aspartyl-tRNA(Asn)/glutamyl-tRNA(Gln) amidotransferase subunit C: gatC.
Glycine => Glycyl-tRNA(Gly). ATP + Glycine + tRNA(Gly) <=> AMP + Diphosphate + Glycyl-tRNA(Gly) (R03654, EC 6.1.1.14). Catalysed by glycyl-tRNA synthetase: V2W31_15465.
L-Histidine => L-Histidyl-tRNA(His). ATP + L-Histidine + tRNA(His) <=> AMP + Diphosphate + L-Histidyl-tRNA(His) (R03655, EC 6.1.1.21). Catalysed by histidyl-tRNA synthetase: hisS (V2W31_15925).
L-Isoleucine => L-Isoleucyl-tRNA(Ile). ATP + L-Isoleucine + tRNA(Ile) <=> AMP + Diphosphate + L-Isoleucyl-tRNA(Ile) (R03656, EC 6.1.1.5). Catalysed by isoleucyl-tRNA synthetase: ileS (V2W31_09555), ileS (V2W31_17755).
L-Leucine => L-Leucyl-tRNA. ATP + L-Leucine + tRNA(Leu) <=> AMP + Diphosphate + L-Leucyl-tRNA (R03657, EC 6.1.1.4). Catalysed by leucyl-tRNA synthetase: leuS (V2W31_18305).
L-Lysine => L-Lysyl-tRNA. ATP + L-Lysine + tRNA(Lys) <=> AMP + Diphosphate + L-Lysyl-tRNA (R03658, EC 6.1.1.6). Catalysed by lysyl-tRNA synthetase, class II: lysS (V2W31_00495).
L-Methionine => L-Methionyl-tRNA. ATP + L-Methionine + tRNA(Met) <=> AMP + Diphosphate + L-Methionyl-tRNA (R03659, EC 6.1.1.10). Catalysed by methionyl-tRNA synthetase: metG (V2W31_00265), metG (V2W31_13160).
L-Methionyl-tRNA + 10-Formyltetrahydrofolate <=> Tetrahydrofolate + N-Formylmethionyl-tRNA (R03940, EC 2.1.2.9). Catalysed by methionyl-tRNA formyltransferase: fmt (V2W31_09670).
L-Phenylalanine => L-Phenylalanyl-tRNA(Phe). ATP + L-Phenylalanine + tRNA(Phe) <=> AMP + Diphosphate + L-Phenylalanyl-tRNA(Phe) (R03660, EC 6.1.1.20). Catalysed by phenylalanyl-tRNA synthetase alpha chain: pheS (V2W31_16775); phenylalanyl-tRNA synthetase beta chain: pheT (V2W31_16770).
L-Proline => L-Prolyl-tRNA(Pro). ATP + L-Proline + tRNA(Pro) <=> AMP + Diphosphate + L-Prolyl-tRNA(Pro) (R03661, EC 6.1.1.15). Catalysed by prolyl-tRNA synthetase: proS (V2W31_03110), V2W31_10095.
L-Serine => L-Seryl-tRNA(Ser). ATP + L-Serine + tRNA(Ser) <=> AMP + Diphosphate + L-Seryl-tRNA(Ser) (R03662, EC 6.1.1.11). Catalysed by seryl-tRNA synthetase: serS (V2W31_00100).
L-Threonine => L-Threonyl-tRNA(Thr). ATP + L-Threonine + tRNA(Thr) <=> AMP + Diphosphate + L-Threonyl-tRNA(Thr) (R03663, EC 6.1.1.3). Catalysed by threonyl-tRNA synthetase: thrS (V2W31_10805), thrS (V2W31_16835).
L-Tryptophan => L-Tryptophanyl-tRNA(Trp). ATP + L-Tryptophan + tRNA(Trp) <=> AMP + Diphosphate + L-Tryptophanyl-tRNA(Trp) (R03664, EC 6.1.1.2). Catalysed by tryptophanyl-tRNA synthetase: trpS (V2W31_08230), V2W31_10670.
L-Valine => L-Valyl-tRNA(Val). ATP + L-Valine + tRNA(Val) <=> AMP + Diphosphate + L-Valyl-tRNA(Val) (R03665, EC 6.1.1.9). Catalysed by valyl-tRNA synthetase: V2W31_16495.
L-Aspartate => L-Aspartyl-tRNA(Asp). tRNA(Asp) + L-Aspartate + ATP <=> L-Aspartyl-tRNA(Asp) + Diphosphate + AMP (R05577, EC 6.1.1.12). Catalysed by aspartyl-tRNA synthetase: aspS (V2W31_15920).
L-Glutamate => L-Glutamyl-tRNA(Glu). tRNA(Glu) + L-Glutamate + ATP <=> L-Glutamyl-tRNA(Glu) + Diphosphate + AMP (R05578, EC 6.1.1.24). Catalysed by nondiscriminating glutamyl-tRNA synthetase: gltX.
L-Serine => L-Seryl-tRNA(Sec). ATP + L-Serine + tRNA(Sec) <=> AMP + Diphosphate + L-Seryl-tRNA(Sec) (R08218, EC 6.1.1.11). Catalysed by seryl-tRNA synthetase: serS.
L-Seryl-tRNA(Sec) => L-Selenocysteinyl-tRNA(Sec). L-Seryl-tRNA(Sec) + Selenophosphoric acid <=> L-Selenocysteinyl-tRNA(Sec) + Orthophosphate (R08219, EC 2.9.1.1). Catalysed by L-seryl-tRNA(Ser) seleniumtransferase: selA (V2W31_12025).

Other genes on the map:
V2W31_00055: tRNA-Ala [K14218]
V2W31_00195: tRNA-Ala [K14218]
V2W31_00555: tRNA-Ala [K14218]
V2W31_01005: tRNA-Ala [K14218]
V2W31_18660: tRNA-Ala [K14218]
V2W31_18825: tRNA-Ala [K14218]
V2W31_21060: tRNA-Ala [K14218]
V2W31_00545: tRNA-Arg [K14219]
V2W31_01440: tRNA-Arg [K14219]
V2W31_16595: tRNA-Arg [K14219]
V2W31_18670: tRNA-Arg [K14219]
V2W31_19925: tRNA-Arg [K14219]
V2W31_21070: tRNA-Arg [K14219]
V2W31_00965: tRNA-Asn [K14220]
V2W31_01400: tRNA-Asn [K14220]
V2W31_06770: tRNA-Asn [K14220]
V2W31_18610: tRNA-Asn [K14220]
V2W31_20990: tRNA-Asn [K14220]
V2W31_01415: tRNA-Asp [K14221]
V2W31_01475: tRNA-Asp [K14221]
V2W31_06795: tRNA-Asp [K14221]
V2W31_18635: tRNA-Asp [K14221]
V2W31_21035: tRNA-Asp [K14221]
V2W31_22900: tRNA-Asp [K14221]
V2W31_06835: tRNA-Cys [K14222]
V2W31_21005: tRNA-Cys [K14222]
V2W31_00995: tRNA-Gln [K14223]
V2W31_01420: tRNA-Gln [K14223]
V2W31_06825: tRNA-Gln [K14223]
V2W31_15095: tRNA-Gln [K14223]
V2W31_21010: tRNA-Gln [K14223]
V2W31_00400: tRNA-Glu [K14224]
V2W31_00975: tRNA-Glu [K14224]
V2W31_01410: tRNA-Glu [K14224]
V2W31_06780: tRNA-Glu [K14224]
V2W31_18600: tRNA-Glu [K14224]
V2W31_21105: tRNA-Glu [K14224]
V2W31_22905: tRNA-Glu [K14224]
V2W31_00535: tRNA-Gly [K14225]
V2W31_01450: tRNA-Gly [K14225]
V2W31_06830: tRNA-Gly [K14225]
V2W31_06845: tRNA-Gly [K14225]
V2W31_18620: tRNA-Gly [K14225]
V2W31_18680: tRNA-Gly [K14225]
V2W31_21000: tRNA-Gly [K14225]
V2W31_21080: tRNA-Gly [K14225]
V2W31_06820: tRNA-His [K14226]
V2W31_18625: tRNA-His [K14226]
V2W31_21015: tRNA-His [K14226]
V2W31_00050: tRNA-Ile [K14227]
V2W31_00190: tRNA-Ile [K14227]
V2W31_18615: tRNA-Ile [K14227]
V2W31_20995: tRNA-Ile [K14227]
V2W31_00530: tRNA-Leu [K14228]
V2W31_00540: tRNA-Leu [K14228]
V2W31_01430: tRNA-Leu [K14228]
V2W31_01435: tRNA-Leu [K14228]
V2W31_18675: tRNA-Leu [K14228]
V2W31_18685: tRNA-Leu [K14228]
V2W31_21075: tRNA-Leu [K14228]
V2W31_21085: tRNA-Leu [K14228]
V2W31_00525: tRNA-Lys [K14229]
V2W31_01000: tRNA-Lys [K14229]
V2W31_01425: tRNA-Lys [K14229]
V2W31_18690: tRNA-Lys [K14229]
V2W31_21090: tRNA-Lys [K14229]
V2W31_22910: tRNA-Lys [K14229]
V2W31_00405: tRNA-Met [K14230]
V2W31_01470: tRNA-Met [K14230]
V2W31_06790: tRNA-Met [K14230]
V2W31_18640: tRNA-Met [K14230]
V2W31_18650: tRNA-Ile [K14230]
V2W31_18655: tRNA-Met [K14230]
V2W31_21040: tRNA-Met [K14230]
V2W31_21050: tRNA-Ile [K14230]
V2W31_21055: tRNA-Met [K14230]
V2W31_06800: tRNA-Phe [K14231]
V2W31_18630: tRNA-Phe [K14231]
V2W31_21030: tRNA-Phe [K14231]
V2W31_22895: tRNA-Phe [K14231]
V2W31_00550: tRNA-Pro [K14232]
V2W31_01445: tRNA-Pro [K14232]
V2W31_18665: tRNA-Pro [K14232]
V2W31_21065: tRNA-Pro [K14232]
V2W31_00105: tRNA-Ser [K14233]
V2W31_01405: tRNA-Ser [K14233]
V2W31_06775: tRNA-Ser [K14233]
V2W31_18605: tRNA-Ser [K14233]
V2W31_18645: tRNA-Ser [K14233]
V2W31_21045: tRNA-Ser [K14233]
V2W31_00520: tRNA-Thr [K14234]
V2W31_00970: tRNA-Thr [K14234]
V2W31_00985: tRNA-Thr [K14234]
V2W31_06805: tRNA-Thr [K14234]
V2W31_18695: tRNA-Thr [K14234]
V2W31_21095: tRNA-Thr [K14234]
V2W31_06815: tRNA-Trp [K14235]
V2W31_21020: tRNA-Trp [K14235]
V2W31_00990: tRNA-Tyr [K14236]
V2W31_06810: tRNA-Tyr [K14236]
V2W31_21025: tRNA-Tyr [K14236]
V2W31_00515: tRNA-Val [K14237]
V2W31_00980: tRNA-Val [K14237]
V2W31_06785: tRNA-Val [K14237]
V2W31_08470: tRNA-Val [K14237]
V2W31_18700: tRNA-Val [K14237]
V2W31_21100: tRNA-Val [K14237]
V2W31_10575: tRNA-Sec [K14238]
